# Phosphotransferase system (PTS) - Pseudarthrobacter chlorophenolicus
KEGG pathway ach02060
Organism: Pseudarthrobacter chlorophenolicus (Prokaryotes > Bacteria > Actinomycetota > Pseudarthrobacter)
Genes are placed on KEGG's reference pathway by orthology. The organism may not use every step.
Class: Environmental Information Processing > Membrane transport

The phosphoenolpyruvate (PEP)-dependent phosphotransferase system (PTS) is a major mechanism used by bacteria for uptake of carbohydrates, particularly hexoses, hexitols, and disaccharides, where the source of energy is from PEP. The PTS consists of two general components, enzyme I (EI) and histidine phosphocarrier protein (HPr), and of membrane-bound sugar specific permeases (enzymes II). Each enzyme II (EII) complex consists of one or two hydrophobic integral membrane domains (domains C and D) and two hydrophilic domains (domains A and B). EII complexes may exist as distinct proteins or as a single multidomain protein. The PTS catalyzes the uptake of carbohydrates and their conversion into their respective phosphoesters during transport. There are four successive phosphoryl transfers in the PTS. Initial autophosphorylation of EI, using PEP as a substrate, is followed by transfer of the phosphoryl group from EI to HPr. EIIA catalyzes the self-phosphoryl transfer from HPr after which the phosphoryl group is transferred to histidine or cysteine residues of EIIB. The sugar is transported through the membrane-bound EIIC and is phosphorylated by the appropriate sugar-specific EIIB.

Interactions and regulation (reference wiring, genes placed by orthology):
* Key: -> activation, -| inhibition, => induced expression, =| repressed expression, --- binding, -+- dissociation, ..> indirect effect, -/- lost interaction, ... state change.
* Achl_3791 [ptsI] -> Achl_0524 [ptsH]/Achl_1050 [ptsH]/Achl_1951 [ptsH] (phosphorylation)
* Achl_0524 [ptsH]/Achl_1050 [ptsH]/Achl_1951 [ptsH] -> Achl_1047 [bglF]; Achl_3789 [mtlA] (phosphorylation)
* Achl_1047 [bglF] is linked to Arbutin 6-phosphate/Salicin 6-phosphate (relation type not given)
* Achl_3789 [mtlA] is linked to D-Mannitol 1-phosphate (relation type not given)
* Achl_0524 [ptsH]/Achl_1050 [ptsH]/Achl_1951 [ptsH] -> Achl_0525 [fruA]/Achl_2579 [fruB] (phosphorylation)
* Achl_0526 [fruK] is linked to beta-D-Fructose 1,6-bisphosphate (relation type not given)
* Arbutin/Salicin is linked to Achl_1047 [bglF] (relation type not given)
* Mannitol is linked to Achl_3789 [mtlA] (relation type not given)

Genes:
* Achl_3791: phosphoenolpyruvate-protein phosphotransferase [K08483; EC 2.7.3.9]
* Achl_0524: phosphocarrier, HPr family [K02784]
* Achl_1050: phosphocarrier, HPr family [K02784]
* Achl_1951: phosphoryl transfer system HPr [K02784]
* Achl_1047: PTS system, beta-glucoside-specific IIABC subunit [K02757; EC 2.7.1.-]
* Achl_3789: PTS system, mannitol-specific IIC subunit [K02800; EC 2.7.1.197]
* Achl_0525: PTS system, fructose subfamily, IIC subunit [K02770; EC 2.7.1.202]
* Achl_2579: putative PTS IIA-like nitrogen-regulatory protein PtsN [K02768; EC 2.7.1.202]
* Achl_0526: 1-phosphofructokinase [K00882; EC 2.7.1.56]
